Glycolysis / Gluconeogenesis in Psychroflexus tropicus DSM 15496
Subsystem of EMBL GEMs Psychroflexus tropicus DSM 15496, a genome-scale metabolic model of Psychroflexus tropicus DSM 15496. It holds 20 reactions and 22 genes.
The model file names no subsystems; reactions are grouped by the subsystem or pathway that their identifiers have in BiGG, VMH, KEGG or MetaCyc, so a group may be only a fragment of its pathway.

1. Alcohol dehydrogenase (ethanol, NADP) (ALCD2y), EC 1.1.1.1, 1.1.1.184, 1.1.1.2
   Ethanol + NADP+ <=> Acetaldehyde + H+ + NADPH  (cytosol)
   Genes: WP_019037058.1 or WP_019038455.1 or WP_019038583.1

2. Enolase (ENO), EC 4.2.1.11
   D-Glycerate 2-phosphate <=> H2O + Phosphoenolpyruvate  (cytosol)
   Genes: WP_019039516.1

3. Pyruvate kinase (PYK), EC 2.7.1.40
   ADP + H+ + Phosphoenolpyruvate => ATP + Pyruvate  (cytosol)
   Genes: WP_019037478.1 or WP_019037481.1

4. Phosphoenolpyruvate synthase (PPS), EC 2.7.9.2
   ATP + H2O + Pyruvate => AMP + 2 H+ + Phosphoenolpyruvate + Phosphate  (cytosol)
   Genes: WP_019039121.1

5. Glucose 6 phosphate isomerase (G6PI3), EC 5.3.1.9
   Beta D glucose 6 phosphate <=> D-Fructose 6-phosphate  (cytosol)

6. Phosphofructokinase (PFK), EC 2.7.1.11
   ATP + D-Fructose 6-phosphate => ADP + D-Fructose 1,6-bisphosphate + H+  (cytosol)
   Genes: WP_019039206.1

7. Fructose-bisphosphate aldolase (FBA), EC 4.1.2.13
   D-Fructose 1,6-bisphosphate <=> Dihydroxyacetone phosphate + Glyceraldehyde 3-phosphate  (cytosol)
   Genes: WP_019038442.1

8. Triose-phosphate isomerase (TPI), EC 5.3.1.1
   Dihydroxyacetone phosphate <=> Glyceraldehyde 3-phosphate  (cytosol)
   Genes: WP_019037331.1 or WP_019039167.1

9. Glyceraldehyde-3-phosphate dehydrogenase (GAPD), EC 1.2.1.59
   Glyceraldehyde 3-phosphate + NAD+ + Phosphate <=> 3-Phospho-D-glyceroyl phosphate + H+ + NADH  (cytosol)
   Genes: WP_019039264.1 or WP_019039325.1 or WP_026302681.1

10. Glyceraldehyde-3-phosphate dehydrogenase (NAD(P)+) (phosphorylating) (GAPDi_nadp), EC 1.2.1.59
   3-Phospho-D-glyceroyl phosphate + H+ + NADPH => Glyceraldehyde 3-phosphate + NADP+ + Phosphate  (cytosol)
   Genes: WP_019039325.1

11. Phosphoglycerate kinase (PGK), EC 2.7.2.3
   3-Phospho-D-glycerate + ATP <=> 3-Phospho-D-glyceroyl phosphate + ADP  (cytosol)
   Genes: WP_019037331.1

12. Fructose-bisphosphatase (FBP), EC 3.1.3.11
   D-Fructose 1,6-bisphosphate + H2O => D-Fructose 6-phosphate + Phosphate  (cytosol)
   Genes: WP_019037809.1

13. Glucose-6-phosphate isomerase (PGI), EC 5.3.1.9
   D-Glucose 6-phosphate <=> D-Fructose 6-phosphate  (cytosol)
   Genes: WP_019039203.1

14. Glucose-6-phosphate phosphatase (G6PP), EC 3.1.3.9
   D-Glucose 6-phosphate + H2O => D-Glucose + Phosphate  (cytosol)
   Genes: WP_019039079.1

15. Glycine-cleavage complex (GCCc), EC 1.8.1.4
   NAD+ + Dihydrolipolprotein => H+ + NADH + Lipoylprotein  (cytosol)

16. PEPCK re (PEPCK_re), EC 4.1.1.32
   GTP + Oxaloacetate => CO2 + GDP + Phosphoenolpyruvate  (cytosol)
   Genes: WP_019039464.1

17. Phosphoglycerate mutase (PGM), EC 5.4.2.12
   D-Glycerate 2-phosphate <=> 3-Phospho-D-glycerate  (cytosol)
   Genes: WP_019037979.1 or WP_019038163.1

18. Glycogen phosphorylase (GLCP)
   Glycogen + Phosphate => D-Glucose 1-phosphate  (cytosol)

19. Glucose-1-phosphate adenylyltransferase (GLGC), EC 2.7.7.27
   ATP + D-Glucose 1-phosphate + H+ => ADPglucose + Diphosphate  (cytosol)

20. Glycogen synthase (ADPGlc) (GLCS1), EC 2.4.1.21
   ADPglucose => ADP + Glycogen + H+  (cytosol)
   Genes: WP_019037032.1 or WP_019038808.1

Genes: WP_019037058.1, WP_019038455.1, WP_019038583.1, WP_019039516.1, WP_019038442.1, WP_019037809.1, WP_019039079.1, WP_019039264.1, WP_019039325.1, WP_026302681.1, WP_019037032.1, WP_019038808.1, WP_019039464.1, WP_019039206.1, WP_019039203.1, WP_019037331.1, WP_019037979.1, WP_019038163.1, WP_019039121.1, WP_019037478.1, WP_019037481.1, WP_019039167.1